Glycerophospholipid metabolism - Arthrobacter jinronghuae
KEGG pathway ajr00564
Organism: Arthrobacter jinronghuae (Prokaryotes > Bacteria > Actinomycetota > Arthrobacter)
Derived from the reference map by orthology, which does not show that the pathway is active here.
Only part of this genome's gene assignments is listed here.
Class: Metabolism > Lipid metabolism

Reactions
* Phosphatidate => CDP-diacylglycerol. CTP + Phosphatidate <=> Diphosphate + CDP-diacylglycerol (R01799, EC 2.7.7.41). Catalysed by phosphatidate cytidylyltransferase: N2K98_01835, N2K98_05820.
* sn-Glycero-3-phosphocholine => sn-Glycerol 3-phosphate + Choline. sn-Glycero-3-phosphocholine + H2O <=> Choline + sn-Glycerol 3-phosphate (R01030, EC 3.1.4.46). Catalysed by glycerophosphoryl diester phosphodiesterase: N2K98_00320.
* sn-Glycerol 3-phosphate <=> Glycerone phosphate. sn-Glycerol 3-phosphate + NAD+ <=> Glycerone phosphate + NADH + H+ (R00842, EC 1.1.1.94). Catalysed by glycerol-3-phosphate dehydrogenase (NAD(P)+): N2K98_11200.
* 1-Acyl-sn-glycerol 3-phosphate => Phosphatidate. Phosphatidate + CoA <=> 1-Acyl-sn-glycerol 3-phosphate + Acyl-CoA (R02241, EC 2.3.1.51). Catalysed by 1-acyl-sn-glycerol-3-phosphate acyltransferase: N2K98_08900.
* sn-Glycerol 3-phosphate <=> Glycerone phosphate. sn-Glycerol 3-phosphate + NADP+ <=> Glycerone phosphate + NADPH + H+ (R00844, EC 1.1.1.94). Catalysed by glycerol-3-phosphate dehydrogenase (NAD(P)+): N2K98_11200.
* sn-Glycerol 3-phosphate <=> Glycerone phosphate. sn-Glycerol 3-phosphate + FAD <=> Glycerone phosphate + FADH2 (R00848, EC 1.1.5.3). Catalysed by glycerol-3-phosphate dehydrogenase: N2K98_08270, N2K98_12980.
* sn-Glycerol 3-phosphate => CDP-glycerol. CTP + sn-Glycerol 3-phosphate <=> Diphosphate + CDP-glycerol (R00856, EC 2.7.7.39). Catalysed by glycerol-3-phosphate cytidylyltransferase: N2K98_04730.
* sn-Glycero-3-phosphoethanolamine => Ethanolamine + sn-Glycerol 3-phosphate. sn-Glycero-3-phosphoethanolamine + H2O <=> Ethanolamine + sn-Glycerol 3-phosphate (R01470, EC 3.1.4.46). Catalysed by glycerophosphoryl diester phosphodiesterase: N2K98_00320.
* CDP-diacylglycerol => Phosphatidylglycerophosphate. CDP-diacylglycerol + sn-Glycerol 3-phosphate <=> CMP + Phosphatidylglycerophosphate (R01801, EC 2.7.8.5). Catalysed by CDP-diacylglycerol---glycerol-3-phosphate 3-phosphatidyltransferase: pgsA (N2K98_06155).
* CDP-diacylglycerol + Phosphatidylglycerol => Cardiolipin. Phosphatidylglycerol + CDP-diacylglycerol <=> Cardiolipin + CMP (R02030, EC 2.7.8.41). Catalysed by cardiolipin synthase (CMP-forming): N2K98_05465.
* Phosphatidylglycerol => Cardiolipin. 2 Phosphatidylglycerol <=> Cardiolipin + Glycerol (R07390, EC 2.7.8.-). Catalysed by cardiolipin synthase A/B: cls (N2K98_14665).
